L-phenylalanine biosynthesis in Microbacterium enclense

Class: Amino-acid biosynthesis. Proteins placed by automatic annotation (unreviewed entries).

Sub-pathway: phenylpyruvate from prephenate
Step 1 of 1: prephenate dehydratase (EC 4.2.1.51). Genes: SAMN05216418_3343 (A0A1G6QR54)
  prephenate + H(+) = 3-phenylpyruvate + CO2 + H2O [RHEA:21648]
